Pathway: Valine, leucine and isoleucine degradation - Caproicibacterium lactatifermentans
KEGG pathway clf00280
Organism: Caproicibacterium lactatifermentans (Prokaryotes > Bacteria > Clostridia > Caproicibacterium)
Derived from the reference map by orthology, which does not show that the pathway is active here.
Only part of this genome's gene assignments is listed here.
Class: Metabolism > Amino acid metabolism

## Reactions
Acetyl-CoA <=> Acetoacetyl-CoA. 2 Acetyl-CoA <=> CoA + Acetoacetyl-CoA (R00238, EC 2.3.1.9). Catalysed by acetyl-CoA C-acetyltransferase: GJQ69_04190.
